1,3-β-D-glucan biosynthesis

Organism: Rosa chinensis
Source: RchinensisCyc enzyme list, placed on PMN pathways by enzyme name (computationally predicted pathway/genome database)

Reaction steps:
1. UDP-α-D-glucose + a 1,3-β-D-glucan => a 1,3-β-D-glucan + UDP (EC 2.4.1.34; 13-BETA-GLUCAN-SYNTHASE-RXN)
   enzyme: callose synthase, encoded by RcHm_v2.0_Chr5g0048951, RcHm_v2.0_Chr5g0048961, RcHm_v2.0_Chr1g0380781, RcHm_v2.0_Chr5g0008371, RcHm_v2.0_Chr2g0120781, RcHm_v2.0_Chr2g0126481, RcHm_v2.0_Chr7g0221971, RcHm_v2.0_Chr5g0028271, RcHm_v2.0_Chr1g0313311, RcHm_v2.0_Chr1g0313321, RcHm_v2.0_Chr1g0313331, RcHm_v2.0_Chr1g0313341, RcHm_v2.0_Chr1g0313351, RcHm_v2.0_Chr5g0080661, RcHm_v2.0_Chr5g0080671, RcHm_v2.0_Chr5g0080681, RcHm_v2.0_Chr1g0351491, RcHm_v2.0_Chr7g0233651, RcHm_v2.0_Chr3g0493651, RcHm_v2.0_Chr7g0191411, RcHm_v2.0_Chr7g0191641, RcHm_v2.0_Chr7g0191651, RcHm_v2.0_Chr2g0151731

Genes (23): RcHm_v2.0_Chr5g0048951, RcHm_v2.0_Chr5g0048961, RcHm_v2.0_Chr1g0380781, RcHm_v2.0_Chr5g0008371, RcHm_v2.0_Chr2g0120781, RcHm_v2.0_Chr2g0126481, RcHm_v2.0_Chr7g0221971, RcHm_v2.0_Chr5g0028271, RcHm_v2.0_Chr1g0313311, RcHm_v2.0_Chr1g0313321, RcHm_v2.0_Chr1g0313331, RcHm_v2.0_Chr1g0313341, RcHm_v2.0_Chr1g0313351, RcHm_v2.0_Chr5g0080661, RcHm_v2.0_Chr5g0080671, RcHm_v2.0_Chr5g0080681, RcHm_v2.0_Chr1g0351491, RcHm_v2.0_Chr7g0233651, RcHm_v2.0_Chr3g0493651, RcHm_v2.0_Chr7g0191411, RcHm_v2.0_Chr7g0191641, RcHm_v2.0_Chr7g0191651, RcHm_v2.0_Chr2g0151731

Identifier: PWY-6773
Synonyms: callose biosynthesis
Pathway class: Polysaccharide Biosynthesis
Evidence in the reference record: computational

Summary (from the reference record of this pathway):
Cell walls of higher plants contain callose, which is a linear homopolysaccharide made up a 1,3-β-D-glucan with β-1,6 branches. Callose plays an important role in many processes associated with plant development and in response to environmental stimuli in the form of abiotic and biotic stresses. Callose is also a transitory component of cell plate involved in the formation of new walls during cell division. It is a structural component of plasmodesmatal canals, and is also found in developing cell walls of fibre cells and cotton seed hairs [PMID 19410266]. The source for the sugar units for callose biosynthesis is UDP-D-glucose, and the main enzyme in callose biosynthesis is callose synthase. The molecular mechanism underlying callose biosynthesis is still poorly understood. Molecular studies have revealed a set of genes in Arabidopsis genome that catalyze and degrade callose [PMID 19286936]. 12 glucan synthase like (GSL) genes appear to be involved in male gametogenesis in Arabidopsis [PMID 18315544]. Two genes, GSL1 and GSL5, are also known to play a role in pollen development and fertility [PMID 16021399]. Callose is degraded by β-1,3-glucanases [PMID 11785931]. See [PMID 19816126] for a review.
